2607663.3 (emmamglass/ProbioticsAndWomensHealth): Glycerolipid metabolism
Organism: Yersinia canariae
7 reactions and 14 genes.
The model file names no subsystems; reactions are grouped by the subsystem or pathway that their identifiers have in BiGG, VMH, KEGG or MetaCyc, so a group may be only a fragment of its pathway.
Gene identifiers with a prefix, such as oih:OB0767, appear to be sequence matches in KEGG and can belong to other species.

1. ATP:1,2-diacylglycerol 3-phosphotransferase (rxn06139_c), EC 2.7.1.107
   1,2-Diacyl-sn-glycerol + ATP ⇌ 1,2-diacyl-sn-glycerol 3-phosphate + ADP + H+  (cytosol)
   Genes: oih:OB0767 or amal:I607_08750 or yca:F0T03_19860 or apr:Apre_0330 or rbs:RHODOSMS8_01807

2. UDPglucose:1,2-diacylglycerol 3-D-glucosyltransferase (rxn06219_c), EC 2.4.1.157, 2.4.1.336
   UDP-glucose + 1,2-Diacyl-sn-glycerol ⇌ Glcbeta1->3acyl2Gro + UDP  (cytosol)
   Genes: tnr:Thena_0183

3. Diacylglycerol Acylhydrolase (rxn15536_c), EC 3.1.1.3, 3.1.1.79
   H2O + 1,2-Diacyl-sn-glycerol ⇌ Carboxylic acid + H+ + Glyceride  (cytosol)
   Genes: yca:F0T03_09695

4. Monoacylglycerol Acylhydrolase (rxn15667_c), EC 3.1.1.23, 3.1.1.79
   Glyceride + H2O ⇌ Carboxylic acid + H+ + Glycerol  (cytosol)
   Genes: lie:LIF_A0757 or tra:Trad_1870 or ptx:ABW99_11050

5. ATP:glycerol 3-phosphotransferase (rxn00615_c), EC 2.7.1.30
   ATP + Glycerol ⇌ ADP + H+ + Glycerol-3-phosphate  (cytosol)
   Genes: yca:F0T03_04875 or yca:F0T03_00500

6. Glycerol:Nad+ 2-Oxidoreductase (rxn00762_c), EC 1.1.1.6
   NAD + Glycerol ⇌ NADH + H+ + Glycerone  (cytosol)
   Genes: yca:F0T03_03310 or gee:GM3708_1669

7. Triacylglycerol acylhydrolase (rxn15315_c), EC 3.1.1.3
   Triglyceride + H2O ⇌ 1,2-Diacyl-sn-glycerol + H+ + Fatty acid  (cytosol)
   Genes: yca:F0T03_09695

Genes: oih:OB0767, amal:I607_08750, yca:F0T03_19860, apr:Apre_0330, rbs:RHODOSMS8_01807, lie:LIF_A0757, tra:Trad_1870, ptx:ABW99_11050, yca:F0T03_04875, yca:F0T03_00500, tnr:Thena_0183, yca:F0T03_03310, gee:GM3708_1669, yca:F0T03_09695